One subsystem of AGORA2 Streptococcus infantarius subsp infantarius CJ18, a genome-scale metabolic model of Streptococcus infantarius subsp infantarius CJ18, version 2.01: 7 reactions and 9 genes.

1. N-acetylglutamate synthase, EC 2.3.1.1
   Acetyl-CoA + L-glutamate => N-acetyl-L-glutamate(2-) + CoA + H+  (cytosol)
   Genes: 1069533.5.582_19_1.peg or 1069533.5.582_19_1.peg

2. Acetylornithine deacetylase, reversible, EC 3.5.1.14, 3.5.1.16
   N(2)-acetyl-L-ornithine + H2O <=> Acetate + Ornithine  (cytosol)
   Genes: 1069533.5.585_8.peg

3. L Citrulline N5 carbamoyldihydrolase
   L-citrulline + H2O + 2 H+ <=> CO2 + Ammonium + Ornithine  (cytosol)
   Genes: SINF_RS03535 or bsh

4. ornithine carbamoyltransferase, EC 2.1.3.3
   Carbamoyl phosphate + Ornithine <=> L-citrulline + H+ + phosphate  (cytosol)
   Genes: 1069533.5.511_21.peg

5. Ornithine Decarboxylase, EC 4.1.1.17
   H+ + Ornithine => CO2 + Putrescine  (cytosol)
   Genes: I6H76_RS07960 or SINF_RS07990

6. N-acetyl-g-glutamyl-phosphate reductase, EC 1.2.1.38
   2-acetamido-5-oxopentanoate + NADP+ + phosphate <=> N-acetyl-L-gamma-glutamyl phosphate(3-) + H+ + NADPH  (cytosol)
   Genes: 1069533.5.583_5.peg or 1069533.5.584_5.peg

7. L-Glutamate 5-Semialdehyde Dehydratase (Spontaneous)
   L-Glutamate 5-semialdehyde => 1-Pyrroline-5-carboxylate + H2O + H+  (cytosol)

Genes: 1069533.5.582_19_1.peg, 1069533.5.585_8.peg, 1069533.5.583_5.peg, 1069533.5.584_5.peg, SINF_RS03535, bsh, 1069533.5.511_21.peg, I6H76_RS07960, SINF_RS07990

Subsystem: Urea cycle